Organism: Marchantia polymorpha
Source: MapMan bin assignment (MapMan store resource 538)

Genes assigned to this bin (1):
- mapoly0001s0042

MapMan bin: Photosynthesis > photophosphorylation > chlororespiration > NADH dehydrogenase-like (NDH) complex > assembly and maintenance > assembly factor (CRR7)
Identifier: 1.1.8.1.6.6
Parent bin: Photosynthesis > photophosphorylation > chlororespiration > NADH dehydrogenase-like (NDH) complex > assembly and maintenance
